Glycerol degradation via glycerol kinase pathway in Ziziphus jujuba

Class: Polyol metabolism. Proteins placed by automatic annotation (unreviewed entries).

Sub-pathway: sn-glycerol 3-phosphate from glycerol
Step 1 of 1: glycerol kinase (EC 2.7.1.30). Genes: LOC107407412 (A0A6P3YZA1)
  glycerol + ATP = sn-glycerol 3-phosphate + ADP + H(+) [RHEA:21644]
